Organism: Alkalibacterium pelagium. Proteins placed by automatic annotation (unreviewed entries).

Member: coproporphyrinogen III oxidase (coproporphyrin-forming) (EC 1.3.3.15). Genes: SAMN04488099_11457 (A0A1H7NDY3)
  coproporphyrinogen III + 3 O2 = coproporphyrin III + 3 H2O2 [RHEA:43436]

Pathway: protoheme biosynthesis (porphyrin-containing compound metabolism) in Alkalibacterium pelagium.
